Regulon: ONIVA11G08160 targets (part 3 of 8)
Species: Oryza nivara
Database: PlantRegMap
Method: promoter scan with the factor's binding motif, no further support

Genes with the motif in their promoter, continued:
ONIVA02G28410 ONIVA08G23510 ONIVA05G25820 ONIVA02G17860 ONIVA05G15230 ONIVA11G00510 ONIVA05G07660 ONIVA02G34960 ONIVA07G19170 ONIVA05G20640 ONIVA12G17850 ONIVA12G12790 ONIVA10G01870 ONIVA01G45760 ONIVA08G07820 ONIVA08G17250 ONIVA12G14390 ONIVA01G02120 ONIVA08G10930 ONIVA04G11570 ONIVA06G00680 ONIVA10G02260 ONIVA09G10290 ONIVA03G31500 ONIVA09G02940
ONIVA06G27140 ONIVA07G03090 ONIVA08G23360 ONIVA01G21460 ONIVA11G15890 ONIVA05G20980 ONIVA06G21380 ONIVA10G03530 ONIVA05G17160 ONIVA05G23990 ONIVA07G25510 ONIVA01G48380 ONIVA03G23350 ONIVA10G17910 ONIVA09G14740 ONIVA03G16040 ONIVA08G06240 ONIVA05G06340 ONIVA05G30040 ONIVA10G15320 ONIVA03G33120 ONIVA08G09730 ONIVA04G08120 ONIVA02G29460 ONIVA03G35440
ONIVA12G05100 ONIVA10G16310 ONIVA01G38120 ONIVA02G37290 ONIVA05G00380 ONIVA04G14020 ONIVA05G01170 ONIVA12G11850 ONIVA06G17690 ONIVA04G26940 ONIVA08G17700 ONIVA12G13300 ONIVA01G10430 ONIVA02G17380 ONIVA10G16740 ONIVA04G04910 ONIVA10G03250 ONIVA01G12540 EPlONIG00000001117 ONIVA08G18080 ONIVA02G16720 ONIVA02G07250 ONIVA02G41060 ONIVA01G13320 ONIVA10G14290
ONIVA07G06630 ONIVA11G05620 ONIVA12G00740 ONIVA01G23770 ONIVA02G16880 ONIVA07G20750 ONIVA06G26100 ONIVA01G42770 ONIVA01G06530 ONIVA05G06750 ONIVA04G13610 ONIVA11G17550 ONIVA08G23760 ONIVA11G15220 ONIVA03G42910 ONIVA07G00720 ONIVA03G01800 ONIVA10G10490 ONIVA05G03710 ONIVA05G16780 ONIVA08G08850 ONIVA01G38050 ONIVA09G17620 ONIVA03G12390 ONIVA04G05280
ONIVA01G16120 ONIVA09G09880 ONIVA06G22080 ONIVA12G13260 ONIVA09G13660 ONIVA10G05490 ONIVA12G02460 ONIVA01G42290 ONIVA05G19900 ONIVA11G06520 ONIVA08G26840 ONIVA04G15040 ONIVA07G09110 ONIVA02G38790 ONIVA08G18690 ONIVA12G07710 ONIVA08G14900 ONIVA07G22120 ONIVA11G23170 ONIVA08G08490 ONIVA04G15340 ONIVA05G28530 ONIVA02G03890 ONIVA01G30820 ONIVA01G14410
ONIVA03G02090 ONIVA01G37850 ONIVA10G12110 ONIVA10G01270 ONIVA02G40030 ONIVA06G14450 ONIVA10G03190 ONIVA07G09420 ONIVA04G28340 ONIVA11G14220 ONIVA03G08370 ONIVA07G04740 ONIVA11G09500 ONIVA04G26040 ONIVA03G35980 ONIVA01G07930 ONIVA12G01390 ONIVA03G11440 ONIVA08G02890 ONIVA01G36230 ONIVA09G16480 ONIVA10G20950 ONIVA01G30890 ONIVA06G31120 ONIVA02G39590
ONIVA03G28310 ONIVA03G19830 ONIVA03G26250 ONIVA09G15390 ONIVA05G08900 ONIVA05G28940 ONIVA02G10690 ONIVA07G26960 ONIVA09G10780 ONIVA06G00570 ONIVA05G13870 ONIVA06G26060 ONIVA03G06510 ONIVA10G05940 ONIVA05G16510 ONIVA02G19450 ONIVA08G18650 ONIVA06G05340 ONIVA09G17910 ONIVA03G42010 ONIVA04G00250 ONIVA08G24550 ONIVA02G06870 ONIVA09G09340 ONIVA09G07680
ONIVA04G17820 ONIVA08G22990 ONIVA10G12900 ONIVA02G38650 ONIVA01G45170 ONIVA01G03430 ONIVA05G03980 ONIVA01G27970 ONIVA05G07120 ONIVA03G30260 ONIVA08G15070 ONIVA11G21650 ONIVA07G21710 ONIVA02G31180 ONIVA07G21670 ONIVA08G16470 ONIVA05G23150 ONIVA07G19740 ONIVA07G13570 ONIVA03G00790 ONIVA04G09310 ONIVA02G16250 ONIVA12G13620 ONIVA01G23540 ONIVA08G08690
ONIVA04G20600 ONIVA08G06480 ONIVA05G24650 ONIVA01G03870 ONIVA03G04120 ONIVA03G34530 ONIVA01G26020 ONIVA12G04610 ONIVA09G17050 ONIVA11G06230 ONIVA07G23940 ONIVA08G19020 ONIVA04G16660 ONIVA03G36410 ONIVA01G11990 ONIVA07G07490 ONIVA12G07210 ONIVA09G10820 ONIVA03G07210 ONIVA03G20710 ONIVA02G14390 ONIVA02G40450 ONIVA09G20380 ONIVA01G41070 ONIVA09G18450
ONIVA02G25720 ONIVA07G03270 ONIVA05G26570 ONIVA12G00630 ONIVA02G30340 ONIVA10G19090 ONIVA07G06290 ONIVA01G05440 ONIVA05G28520 ONIVA04G27510 ONIVA07G08700 ONIVA08G23640 ONIVA07G05850 ONIVA01G31080 ONIVA02G11130 ONIVA08G26960 ONIVA04G13230 ONIVA09G09710 ONIVA12G03410 ONIVA05G07670 ONIVA07G03000 ONIVA05G22500 ONIVA03G39260 ONIVA10G15090 ONIVA06G06130
ONIVA05G16370 ONIVA12G16780 ONIVA05G02550 ONIVA07G00260 ONIVA03G05270 ONIVA11G07190 ONIVA12G01120 ONIVA07G04910 ONIVA02G24060 ONIVA12G10950 ONIVA11G22530 ONIVA09G13360 ONIVA02G29220 ONIVA08G05260 ONIVA08G03650 ONIVA12G13290 ONIVA07G22430 ONIVA12G11580 ONIVA02G28240 ONIVA10G00590 ONIVA04G17660 ONIVA02G13510 ONIVA08G25480 ONIVA11G03220 ONIVA05G13070
ONIVA07G10010 ONIVA03G00210 ONIVA05G28010 ONIVA01G25930 ONIVA03G26580 ONIVA11G12040 ONIVA06G00060 ONIVA03G11070 ONIVA02G06930 ONIVA12G07860 ONIVA10G04000 ONIVA10G15990 ONIVA01G46360 ONIVA04G14990 ONIVA08G15300 ONIVA01G10470 ONIVA09G11840 ONIVA03G01860 ONIVA01G07950 ONIVA01G11780 ONIVA11G14240 ONIVA08G18210 ONIVA12G11560 ONIVA03G04750 ONIVA08G15960
ONIVA01G07090 ONIVA12G07170 ONIVA10G18320 ONIVA09G10020 ONIVA05G23940 ONIVA05G25420 ONIVA02G09070 ONIVA07G08110 ONIVA03G08920 ONIVA08G14380 ONIVA02G01520 ONIVA01G26230 ONIVA05G15920 ONIVA06G30770 ONIVA08G25720 ONIVA01G21040 ONIVA10G21910 ONIVA11G12880 ONIVA08G22390 ONIVA01G14830 ONIVA01G01350 ONIVA08G10250 ONIVA11G01740 ONIVA03G42080 ONIVA05G22670
ONIVA05G10910 ONIVA07G11950 ONIVA02G23820 ONIVA06G01500 ONIVA01G14840 ONIVA05G03000 ONIVA03G00380 ONIVA06G03180 ONIVA03G39280 ONIVA12G08250 ONIVA02G27810 ONIVA02G22810 ONIVA10G02780 ONIVA12G14750 ONIVA01G28870 ONIVA05G00980 ONIVA10G17150 ONIVA05G28380 ONIVA09G07670 ONIVA12G02270 ONIVA02G04460 ONIVA11G03920 ONIVA02G11780 ONIVA06G06670 ONIVA06G10460
ONIVA07G25910 ONIVA01G43760 ONIVA09G01320 ONIVA05G11550 ONIVA07G04320 ONIVA02G35500 ONIVA03G03090 ONIVA04G16670 ONIVA05G05970 ONIVA10G01460 ONIVA07G24160 ONIVA01G07940 ONIVA09G14290 ONIVA02G17360 ONIVA10G18390 ONIVA09G18550 ONIVA09G06590 ONIVA03G20380 ONIVA12G00500 ONIVA11G17930 ONIVA06G16270 ONIVA02G08080 ONIVA01G25450 ONIVA01G41400 ONIVA06G14110
ONIVA09G15730 ONIVA04G26140 ONIVA03G32940 ONIVA03G05960 ONIVA11G11420 ONIVA06G01390 ONIVA02G03350 ONIVA08G09620 ONIVA09G09560 ONIVA01G16470 ONIVA02G29810 ONIVA01G19510 ONIVA02G22480 ONIVA10G18020 ONIVA10G09670 ONIVA01G45310 ONIVA01G43580 ONIVA06G01090 ONIVA04G00690 ONIVA05G18130 ONIVA03G29320 ONIVA01G49290 ONIVA01G20160 ONIVA01G06390 ONIVA11G15580
ONIVA01G16340 ONIVA07G21070 ONIVA07G19030 ONIVA12G13980 ONIVA02G16620 ONIVA12G13660 ONIVA01G44500 ONIVA12G07470 ONIVA07G12780 ONIVA06G03660 ONIVA09G11520 ONIVA01G28530 ONIVA01G33150 ONIVA05G11080 ONIVA01G29860 ONIVA11G05570 ONIVA02G37150 ONIVA03G07200 ONIVA05G13060 ONIVA07G20060 ONIVA05G05770 ONIVA02G20690 ONIVA06G00880 ONIVA01G17870 ONIVA02G10970
ONIVA07G02740 ONIVA06G07380 ONIVA02G38360 ONIVA05G08450 ONIVA04G12490 ONIVA02G00310 ONIVA03G37370 ONIVA09G17600 ONIVA04G10550 ONIVA01G11690 EPlONIG00000000989 ONIVA12G09220 ONIVA12G03140 ONIVA10G21490 ONIVA04G22690 ONIVA02G17750 ONIVA08G07510 ONIVA06G12310 ONIVA08G12200 ONIVA01G06030 ONIVA10G07310 ONIVA02G05160 ONIVA03G37970 ONIVA02G06130 ONIVA06G15890
ONIVA04G13620 ONIVA05G01600 ONIVA06G01680 ONIVA12G16880 ONIVA01G35860 ONIVA12G02250 ONIVA02G07110 ONIVA07G20370 ONIVA07G21160 ONIVA04G21620 ONIVA02G22570 ONIVA01G03490 ONIVA02G26770 ONIVA03G16910 ONIVA06G08470 ONIVA12G17050 ONIVA05G18270 ONIVA06G04950 ONIVA06G15190 ONIVA08G15640 ONIVA03G27950 ONIVA08G09310 ONIVA03G03920 ONIVA02G32430 ONIVA10G01150
ONIVA01G22950 ONIVA03G08940 ONIVA11G14930 ONIVA08G05440 ONIVA03G34610 ONIVA08G21650 ONIVA04G20910 ONIVA12G06510 ONIVA06G10310 ONIVA03G35550 ONIVA03G29080 ONIVA04G24900 ONIVA03G38340 ONIVA11G03560 ONIVA02G07160 ONIVA05G08260 ONIVA09G18100 ONIVA10G03030 ONIVA02G29660 ONIVA08G26210 ONIVA01G46100 ONIVA01G43980 ONIVA10G19290 ONIVA08G16730 ONIVA07G17830
ONIVA03G37440 ONIVA01G11570 ONIVA08G12110 ONIVA06G18950 ONIVA02G37210 ONIVA06G09970 ONIVA01G08530 ONIVA04G26030 ONIVA12G01910 ONIVA02G09640 ONIVA03G16920 ONIVA09G09490 ONIVA08G01180 ONIVA02G19250 ONIVA05G00850 ONIVA03G22420 ONIVA03G35050 ONIVA12G15960 ONIVA04G05210 ONIVA09G12450 ONIVA07G26990 ONIVA01G09800 ONIVA08G01540 ONIVA03G22450 ONIVA08G22830
ONIVA07G03280 ONIVA06G25720 ONIVA09G13100 ONIVA08G25660 ONIVA02G25440 ONIVA10G14020 ONIVA02G16420 ONIVA04G09390 ONIVA01G22180 ONIVA06G12700 ONIVA02G02580 ONIVA06G29400 ONIVA05G15770 ONIVA11G03570 ONIVA07G14430 ONIVA08G26010 ONIVA11G04980 ONIVA07G26120 ONIVA01G37350 ONIVA01G33020 ONIVA03G23400 ONIVA12G18220 ONIVA06G02460 ONIVA03G32710 ONIVA09G12230
ONIVA08G18710 ONIVA09G15630 ONIVA04G29220 ONIVA05G25460 ONIVA04G14190 ONIVA01G14080 ONIVA02G22910 ONIVA08G04270 ONIVA09G08920 ONIVA03G32400 ONIVA07G04760 ONIVA01G10810 ONIVA04G24430 ONIVA07G14730 ONIVA03G42170 ONIVA08G23060 ONIVA05G09170 ONIVA08G16660 ONIVA12G05730 ONIVA01G43070 ONIVA06G29220 ONIVA04G17900 ONIVA06G28510 ONIVA04G25280 EPlONIG00000000249
ONIVA09G18190 ONIVA07G00400 ONIVA03G09770 ONIVA10G04190 ONIVA10G20040 ONIVA10G08860 ONIVA07G04060 ONIVA09G07010 ONIVA10G12030 ONIVA02G40880 ONIVA08G00430 ONIVA01G33890 ONIVA03G30390 ONIVA10G13670 ONIVA02G20420 ONIVA01G32900 ONIVA12G10780 ONIVA10G21180 ONIVA04G24150 ONIVA09G12920 EPlONIG00000001504 ONIVA05G02920 ONIVA06G21600 ONIVA09G05860 ONIVA08G13440
ONIVA01G49860 ONIVA11G20810 ONIVA02G30870 ONIVA02G33980 ONIVA06G11460 ONIVA08G04370 ONIVA06G17600 ONIVA03G18350 ONIVA06G15000 ONIVA01G20170 ONIVA04G10940 ONIVA03G10620 EPlONIG00000001857 EPlONIG00000000539 ONIVA11G10470 ONIVA03G11680 ONIVA08G17300 ONIVA07G21400 ONIVA03G35510 ONIVA11G20040 ONIVA02G32740 ONIVA02G31720 ONIVA09G03310 ONIVA07G20580 ONIVA06G30050
ONIVA06G21160 ONIVA09G17540 ONIVA03G15290 ONIVA11G05910 ONIVA12G03610 ONIVA10G02600 ONIVA07G22580 ONIVA08G09740 ONIVA04G23020 ONIVA05G01150 ONIVA06G27650 ONIVA06G29790 ONIVA08G25060 ONIVA05G26020 ONIVA03G32380 ONIVA05G23790 ONIVA11G21100 ONIVA05G13150 ONIVA01G25350 ONIVA12G16740 ONIVA11G17180 ONIVA01G37820 ONIVA01G25860 ONIVA05G24330 ONIVA03G20800
ONIVA03G08160 ONIVA05G12670 ONIVA10G01350 ONIVA10G06150 ONIVA02G13320 ONIVA01G35570 ONIVA05G19170 ONIVA11G12460 ONIVA02G13940 ONIVA12G05410 ONIVA07G26610 ONIVA02G10550 ONIVA12G03070 ONIVA01G45730 ONIVA10G12470 ONIVA09G02210 ONIVA11G14320 ONIVA02G14570 ONIVA11G01750 ONIVA02G09830 ONIVA08G11100 ONIVA03G24010 ONIVA01G12150 ONIVA06G14380 ONIVA06G08180
ONIVA12G02220 ONIVA05G16060 ONIVA12G04570 ONIVA11G09610 ONIVA05G04980 ONIVA05G05910 ONIVA01G12890 ONIVA05G17880 ONIVA06G18170 ONIVA10G15180 ONIVA05G04830 ONIVA02G13110 ONIVA01G49200 ONIVA09G01650 ONIVA11G01380 ONIVA08G24890 ONIVA09G04560 ONIVA03G14600 ONIVA07G17520 ONIVA09G02580 ONIVA05G16640 ONIVA06G13170 ONIVA06G09290 ONIVA10G14630 ONIVA11G11580
ONIVA07G04920 ONIVA07G23540 ONIVA07G06860 ONIVA12G16390 ONIVA11G10410 ONIVA01G40780 ONIVA09G07210 ONIVA01G40410 ONIVA01G21400 ONIVA06G13570 ONIVA05G17850 ONIVA01G05270 ONIVA12G01540 ONIVA12G14830 ONIVA02G17990 ONIVA10G08010 ONIVA01G32630 ONIVA06G19000 ONIVA01G02840 ONIVA02G16220 ONIVA03G36190 ONIVA09G12610 ONIVA10G19260 ONIVA01G12030 ONIVA08G26560
ONIVA04G00960 ONIVA07G15850 ONIVA06G01800 ONIVA11G03750 ONIVA02G13720 ONIVA01G31240 ONIVA06G18790 ONIVA05G07640 EPlONIG00000000212 ONIVA01G19530 ONIVA07G04770 ONIVA09G19670 ONIVA06G08600 ONIVA08G10520 ONIVA07G19610 ONIVA03G38130 ONIVA09G17770 ONIVA02G34770 ONIVA04G05490 ONIVA09G20510 ONIVA05G02010 ONIVA08G14610 ONIVA06G28500 ONIVA01G46510 ONIVA07G07150
ONIVA12G16240 ONIVA11G02280 ONIVA10G15140 ONIVA03G42360 ONIVA12G17710 ONIVA04G27480 ONIVA08G01320 ONIVA01G03940 ONIVA07G23830 ONIVA02G21770 ONIVA06G04160 ONIVA10G20240 ONIVA03G14840 ONIVA06G00450 ONIVA01G15920 ONIVA06G25650 ONIVA07G17980 ONIVA12G11940 ONIVA10G10230 ONIVA06G29540 ONIVA10G03610 ONIVA12G04780 ONIVA02G31330 ONIVA10G17030 ONIVA04G11350
ONIVA04G11720 ONIVA08G22670 ONIVA08G20350 ONIVA12G14020 ONIVA07G11200 ONIVA03G39910 ONIVA05G08910 ONIVA05G03180 ONIVA09G19330 ONIVA05G19930 ONIVA01G22160 ONIVA08G06860 ONIVA02G14950 ONIVA01G34240 ONIVA05G10550 ONIVA12G06180 ONIVA05G14030 ONIVA01G25990 ONIVA07G20930 ONIVA08G21070 ONIVA01G32320 ONIVA07G07030 ONIVA02G08050 ONIVA02G19200 ONIVA11G20080
ONIVA01G03400 ONIVA06G05900 ONIVA05G16490 ONIVA01G38000 ONIVA12G04870 ONIVA03G33100 ONIVA06G11680 ONIVA08G12080 ONIVA01G40960 ONIVA10G21290 ONIVA03G25990 ONIVA05G23410 ONIVA08G07320 ONIVA11G18270 ONIVA10G02650 ONIVA06G28670 ONIVA10G07530 ONIVA03G05010 ONIVA01G25390 ONIVA08G19080 ONIVA03G20040 ONIVA05G08640 ONIVA01G44920 ONIVA09G01900 ONIVA03G16100
ONIVA06G09780 ONIVA10G21900 ONIVA03G31690 ONIVA11G15080 ONIVA01G36940 ONIVA07G08620 ONIVA02G08690 ONIVA01G21620 ONIVA12G00990 ONIVA10G12960 ONIVA03G17020 ONIVA03G29120 ONIVA01G23140 ONIVA07G12480 ONIVA06G11520 ONIVA04G04930 ONIVA06G12440 ONIVA01G46350 ONIVA07G09480 ONIVA01G41960 ONIVA05G02990 ONIVA03G08440 ONIVA06G07980 ONIVA04G20540 ONIVA05G05790
ONIVA01G24910 ONIVA01G08030 ONIVA10G09620 ONIVA01G28890 ONIVA09G08230 ONIVA01G16610 ONIVA03G11740 ONIVA11G04350 ONIVA02G18430 ONIVA06G31210 ONIVA10G03600 ONIVA04G28440 ONIVA02G34630 ONIVA01G35490 ONIVA10G08880 ONIVA08G00890 ONIVA03G19510 ONIVA06G27080 ONIVA05G27230 ONIVA06G20630 ONIVA12G15740 ONIVA11G15120 ONIVA05G13790 ONIVA04G24540 ONIVA12G09940
ONIVA09G00090 ONIVA03G21070 ONIVA09G10890 ONIVA02G35010 ONIVA07G25560 ONIVA07G17540 ONIVA08G16690 ONIVA12G16460 ONIVA06G15700 ONIVA11G00030 ONIVA05G00190 EPlONIG00000000599 ONIVA06G01860 ONIVA04G26150 ONIVA09G16300 ONIVA05G01690 ONIVA05G16860 ONIVA02G12000 ONIVA12G02310 ONIVA11G08100 ONIVA11G03980 ONIVA10G08480 ONIVA03G41810 ONIVA01G36310 ONIVA12G13890
ONIVA04G09790 ONIVA09G08720 ONIVA04G24520 ONIVA01G33520 ONIVA03G35340 ONIVA08G20770 ONIVA01G23860 ONIVA11G18140 ONIVA04G12780 ONIVA07G16320 ONIVA01G01910 ONIVA06G01510 ONIVA02G25820 ONIVA02G11950 ONIVA11G22590 ONIVA02G15500 ONIVA03G16890 ONIVA03G21100 ONIVA06G20480 ONIVA02G37590 ONIVA12G03090 ONIVA10G15840 ONIVA11G09390 ONIVA06G02880 ONIVA06G08930
ONIVA01G39010 ONIVA01G02550 ONIVA11G19470 ONIVA02G06640 ONIVA04G20490 ONIVA02G01460 ONIVA06G14430 ONIVA06G21360 ONIVA03G29310 ONIVA12G10210 ONIVA01G46490 ONIVA11G11660 EPlONIG00000000945 ONIVA06G05730 ONIVA01G05140 ONIVA04G04080 ONIVA06G07780 ONIVA04G14140 ONIVA03G35320 ONIVA05G10820 ONIVA05G05870 ONIVA12G04150 ONIVA06G04320 ONIVA02G33950 ONIVA07G13920
ONIVA03G25960 ONIVA01G23020 ONIVA08G11590 ONIVA03G43520 ONIVA05G26120 ONIVA05G06090 ONIVA01G16300 ONIVA03G04910 ONIVA04G18220 ONIVA01G37630 ONIVA03G39240 ONIVA03G39410 ONIVA12G02490 ONIVA10G11700 ONIVA02G11090 ONIVA05G08780 ONIVA02G36660 ONIVA03G28620 ONIVA06G26170 ONIVA03G36500 ONIVA09G10190 ONIVA10G14670 ONIVA10G21060 ONIVA05G22450 ONIVA11G10650
ONIVA07G19460 ONIVA06G31190 ONIVA12G15800 ONIVA01G08920 ONIVA08G19350 ONIVA07G16800 ONIVA02G24180 ONIVA01G27010 ONIVA09G07130 ONIVA08G25310 ONIVA01G14890 ONIVA03G00290 ONIVA08G26170 ONIVA05G27130 ONIVA07G21640 ONIVA09G09220 ONIVA06G24560 ONIVA04G11270 ONIVA05G12500 ONIVA05G01650 ONIVA08G16550 ONIVA02G06840 ONIVA08G22140 ONIVA07G22890 ONIVA06G01910
ONIVA02G22750 ONIVA06G11720 ONIVA02G01740 ONIVA07G00740 ONIVA07G17800 ONIVA10G14060 ONIVA01G03760 ONIVA02G10380 ONIVA06G22580 ONIVA01G02930 ONIVA04G05390 ONIVA08G04190 ONIVA03G36180 ONIVA05G04870 ONIVA06G25550 ONIVA01G07450 ONIVA03G10780 ONIVA01G07440 ONIVA01G35910 ONIVA11G12740 ONIVA12G17780 ONIVA02G27680 ONIVA08G01340 ONIVA06G18330 ONIVA10G15220
ONIVA06G17470 ONIVA05G00840 ONIVA01G07820 ONIVA08G20650 ONIVA03G28100 ONIVA11G09120 ONIVA05G29760 ONIVA02G37820 ONIVA03G26120 ONIVA04G25750 ONIVA04G29450 ONIVA03G21040 ONIVA12G12600 ONIVA07G18470 ONIVA11G21300 ONIVA08G14040 ONIVA02G01830 ONIVA01G21710 ONIVA09G01280 ONIVA07G21730 ONIVA03G12180 ONIVA02G08210 ONIVA11G11920 ONIVA05G00620 ONIVA12G08520
ONIVA01G44220 ONIVA01G20270 ONIVA06G26770 ONIVA10G18240 ONIVA01G45530 ONIVA07G09290 ONIVA10G21240 ONIVA01G04680 ONIVA07G20280 ONIVA12G18090 ONIVA11G00460 ONIVA09G11270 ONIVA10G01730 ONIVA11G12950 ONIVA09G18010 EPlONIG00000001895 ONIVA08G09340 ONIVA10G08640 ONIVA10G01360 ONIVA08G23100 ONIVA08G15040 ONIVA04G17770 ONIVA03G36150 ONIVA04G28530 ONIVA10G17580
ONIVA06G10520 ONIVA06G07290 ONIVA10G12120 ONIVA12G14190 ONIVA10G01850 ONIVA04G29020 ONIVA03G12630 ONIVA11G15680 ONIVA04G13260 ONIVA03G35140 ONIVA07G24200 ONIVA09G16850 ONIVA01G03370 ONIVA02G15390 ONIVA08G03270 ONIVA06G05760 ONIVA06G26740 ONIVA11G22980 ONIVA10G00720 ONIVA09G17870 ONIVA03G35240 ONIVA05G10870 ONIVA08G24420 ONIVA11G16400 ONIVA02G20410
ONIVA08G26330 ONIVA03G17620 ONIVA07G21760 ONIVA01G05660 ONIVA10G02230 ONIVA03G25920 ONIVA03G43130 ONIVA08G07160 ONIVA12G17790 ONIVA06G10040 ONIVA01G34880 ONIVA06G23650 ONIVA03G41500 ONIVA02G03020 ONIVA01G13020 ONIVA02G08330 ONIVA02G34460 ONIVA04G09220 ONIVA11G18470 ONIVA04G10300 ONIVA03G12370 ONIVA12G08260 ONIVA03G32160 ONIVA12G16720 ONIVA02G30320
ONIVA02G28720 ONIVA03G22830 ONIVA06G19250 EPlONIG00000000774 ONIVA03G00140 ONIVA06G06140 ONIVA01G21120 ONIVA02G24320 ONIVA01G18110 ONIVA06G16150 ONIVA02G28230 ONIVA02G11960 ONIVA09G08840 ONIVA04G23480 ONIVA04G08230 ONIVA11G04400 ONIVA06G22930 ONIVA08G09330 ONIVA11G17060 ONIVA06G25480 ONIVA08G07330 ONIVA03G06380 ONIVA11G17480 ONIVA01G36250 ONIVA02G11160
ONIVA04G29350 ONIVA02G28880 ONIVA01G27710 ONIVA01G11860 ONIVA05G13220 ONIVA05G18600 ONIVA01G51470 ONIVA06G28550 ONIVA11G16700 ONIVA02G02060 ONIVA03G18480 ONIVA01G32850 ONIVA06G13980 ONIVA02G30510 ONIVA05G12660 ONIVA03G06210 ONIVA03G07860 ONIVA08G04140 ONIVA09G15840 ONIVA10G08780 ONIVA01G35540 ONIVA09G13670 ONIVA07G22880 ONIVA02G26630 ONIVA01G34480
ONIVA02G25350 ONIVA08G24060 ONIVA08G06210 ONIVA08G22910 ONIVA02G22960 ONIVA08G26580 ONIVA02G04830 ONIVA07G19490 ONIVA03G01710 ONIVA09G01760 ONIVA02G33300 ONIVA07G26830 ONIVA10G10470 ONIVA01G15080 ONIVA01G42420 ONIVA02G19460 ONIVA09G13330 ONIVA02G09770 ONIVA12G14630 ONIVA01G17450 ONIVA07G15620 ONIVA03G22740 ONIVA01G15630 ONIVA03G01160 ONIVA02G15340
ONIVA11G08200 ONIVA01G03190 ONIVA04G16610 ONIVA01G16370 ONIVA01G22620 ONIVA03G27580 ONIVA01G40210 ONIVA06G27610 ONIVA04G02730 ONIVA01G13310 ONIVA01G42930 ONIVA06G12200 ONIVA02G20720 ONIVA04G26270 ONIVA09G11400 ONIVA06G29490 ONIVA07G17880 ONIVA08G08580 ONIVA03G30520 ONIVA05G20010 ONIVA10G14600 ONIVA12G17830 ONIVA03G22550 ONIVA02G21700 ONIVA12G05610
ONIVA04G24790 ONIVA07G19360 ONIVA06G08730 ONIVA09G16630 ONIVA01G40570 ONIVA05G09750 ONIVA01G36320 ONIVA06G07130 ONIVA06G16430 ONIVA05G15120 ONIVA08G05530 ONIVA06G06580 ONIVA05G05730 ONIVA06G00740 ONIVA09G03990 ONIVA12G16670 ONIVA03G37710 ONIVA09G06390 ONIVA10G00240 ONIVA04G04020 ONIVA02G11520 ONIVA03G08200 ONIVA12G15990 ONIVA05G06180 ONIVA02G10270
ONIVA06G25390 ONIVA12G10870 ONIVA07G22820 ONIVA03G05400 ONIVA04G27610 ONIVA05G13500 ONIVA01G18480 ONIVA01G16660 ONIVA06G03640 ONIVA03G39520 ONIVA12G03440 ONIVA09G17530 ONIVA02G01080 ONIVA03G17580 ONIVA03G43770 ONIVA03G32270 ONIVA07G06510 ONIVA08G18380 ONIVA01G50940 ONIVA03G02960 ONIVA10G13220 ONIVA01G35510 ONIVA01G15180 ONIVA09G04090 ONIVA03G40080
ONIVA02G08520 ONIVA02G02220 ONIVA01G31410 ONIVA07G25480 ONIVA09G18120 ONIVA02G09270 ONIVA06G08220 ONIVA11G10000 ONIVA11G17310 ONIVA12G10530 ONIVA02G27100 ONIVA12G13140 EPlONIG00000000356 ONIVA02G19920 ONIVA01G38570 ONIVA03G34450 ONIVA06G00900 ONIVA07G05020 ONIVA04G24940 ONIVA03G08610 ONIVA07G25780 ONIVA11G14020 ONIVA03G06720 ONIVA02G15310 ONIVA02G02560
ONIVA01G33140 ONIVA10G16820 ONIVA11G18940 ONIVA03G42210 ONIVA07G16230 ONIVA08G01520 ONIVA05G16170 ONIVA04G29880 ONIVA07G17420 ONIVA06G12850 ONIVA03G43700 ONIVA01G37670 ONIVA06G30520 ONIVA07G18970 ONIVA01G38060 ONIVA03G21940 ONIVA02G27450 ONIVA06G00160 ONIVA03G09960 ONIVA01G17860 ONIVA11G01430 ONIVA07G18230 ONIVA03G43690 ONIVA04G22570 ONIVA10G21010
ONIVA12G05930 EPlONIG00000000107 ONIVA07G19230 ONIVA01G50950 ONIVA12G02090 ONIVA06G09190 ONIVA03G16390 ONIVA07G07630 ONIVA02G09200 ONIVA05G08690 ONIVA03G19860 ONIVA01G12000 ONIVA10G03040 ONIVA09G06430 ONIVA06G18280 ONIVA09G15280 ONIVA02G38470 ONIVA01G01810 ONIVA03G11750 ONIVA07G08340 ONIVA12G17680 ONIVA11G05030 ONIVA11G15630 ONIVA08G17990 ONIVA01G01830
ONIVA04G10310 ONIVA04G06140 ONIVA02G10640 ONIVA01G23110 ONIVA12G16420 ONIVA03G35360 ONIVA09G04040 ONIVA05G23240 ONIVA08G03700 ONIVA02G07790 ONIVA03G09190 ONIVA03G40360 ONIVA02G26870 ONIVA06G14660 ONIVA01G13400 ONIVA08G17980 ONIVA03G30200 ONIVA10G21360 ONIVA05G15460 ONIVA10G19730 ONIVA01G23360 ONIVA03G39610 ONIVA07G17650 ONIVA03G00520 ONIVA04G22670
ONIVA10G11480 ONIVA01G39280 ONIVA01G21200 ONIVA09G08930 ONIVA03G23910 ONIVA04G10200 EPlONIG00000001402 ONIVA02G27030 ONIVA01G14150 ONIVA06G16180 ONIVA03G06710 ONIVA06G15330 ONIVA06G25240 ONIVA07G20530 ONIVA07G06440 ONIVA04G21100 ONIVA08G12280 ONIVA05G20840 ONIVA01G34530 ONIVA07G01820 ONIVA07G00960 ONIVA11G17350 ONIVA11G00140 ONIVA03G09200 ONIVA04G25950
ONIVA04G23310 EPlONIG00000001517 ONIVA10G07760 ONIVA05G03370 ONIVA04G09010 ONIVA06G09680 ONIVA05G00630 ONIVA03G40580 ONIVA10G09910 ONIVA03G17480 ONIVA03G01240 ONIVA05G15250 ONIVA02G23590 ONIVA01G39990 ONIVA10G04860 ONIVA07G07410 ONIVA05G17770 ONIVA06G28760 ONIVA04G07020 ONIVA03G39010 ONIVA03G32660 ONIVA05G17410 ONIVA06G27180 ONIVA02G22450 ONIVA02G40690
ONIVA04G03540 ONIVA08G21130 ONIVA06G08410 ONIVA08G05780 ONIVA05G22360 ONIVA03G19670 ONIVA12G15120 ONIVA12G17890 ONIVA04G01990 ONIVA08G11180 ONIVA12G11770 ONIVA05G09780 ONIVA09G19690 ONIVA02G38120 ONIVA03G04100 ONIVA07G19410 ONIVA01G23000 ONIVA07G24540 ONIVA01G04050 ONIVA06G15270 ONIVA08G01840 ONIVA02G28460 ONIVA06G05740 ONIVA04G23300 ONIVA01G11670
ONIVA03G17800 ONIVA09G09680 ONIVA10G22150 ONIVA08G17090 ONIVA07G03150 ONIVA08G24040 ONIVA02G33890 ONIVA08G01990 ONIVA06G19410 ONIVA09G06210 ONIVA01G21050 ONIVA06G11370 ONIVA08G04700 ONIVA01G04970 ONIVA06G06910 ONIVA07G18820 ONIVA07G09030 ONIVA06G27090 ONIVA12G15750 ONIVA02G16770 ONIVA04G05800 ONIVA03G35840 ONIVA07G00430 ONIVA01G51650 ONIVA04G29160
ONIVA07G19890 ONIVA03G04450 ONIVA01G17150 ONIVA01G48860 ONIVA04G00590 ONIVA03G34040 ONIVA09G03570 ONIVA05G09670 ONIVA10G09440 ONIVA10G10220 ONIVA03G09060 ONIVA06G05410 ONIVA05G15130 ONIVA10G18940 ONIVA05G28140 ONIVA02G35580 ONIVA03G02460 ONIVA05G15200 ONIVA02G14720 ONIVA01G51630 ONIVA07G15940 ONIVA05G27100 ONIVA01G42900 ONIVA06G12240 ONIVA06G15300
ONIVA12G03900 ONIVA02G32070 ONIVA07G00610 ONIVA10G21090 ONIVA04G09120 ONIVA11G04240 ONIVA08G09840 ONIVA09G18710 ONIVA02G11260 ONIVA06G02960 ONIVA02G32100 ONIVA07G15400 ONIVA02G18600 ONIVA06G26540 ONIVA05G23070 ONIVA01G44480 ONIVA09G19340 ONIVA01G08990 ONIVA06G18410 ONIVA03G43730 ONIVA08G23650 ONIVA03G35380 ONIVA01G42370 ONIVA08G20030 ONIVA03G01770
ONIVA03G26730 ONIVA02G15710 ONIVA08G03070 ONIVA01G13730 ONIVA04G09430 ONIVA08G09680 ONIVA05G19380 ONIVA03G23450 ONIVA03G31240 ONIVA12G03480 ONIVA09G00080 ONIVA06G17950 ONIVA05G14690 ONIVA10G02840 ONIVA08G13980 ONIVA11G16580 ONIVA02G21890 ONIVA03G08310 ONIVA06G17150 ONIVA12G03520 ONIVA09G11930 ONIVA01G32790 ONIVA12G13480 ONIVA02G16810 ONIVA07G20110
ONIVA02G03680 ONIVA05G02220 ONIVA01G46980 ONIVA12G05010 ONIVA01G10530 ONIVA03G41170 ONIVA04G22380 ONIVA03G26100 ONIVA11G19150 ONIVA01G51180 ONIVA02G36540 ONIVA01G16930 ONIVA10G00620 ONIVA01G33910 ONIVA09G03410 ONIVA08G16450 ONIVA02G07030 ONIVA05G25180 ONIVA02G38940 ONIVA06G17900 ONIVA03G30470 ONIVA06G06090 ONIVA07G14720 ONIVA02G38310 ONIVA08G11770
ONIVA01G40690 ONIVA03G37770 ONIVA05G22640 ONIVA06G17570 ONIVA09G04070 ONIVA03G02030 ONIVA04G20760 ONIVA10G09530 ONIVA01G26340 ONIVA05G28740 ONIVA01G33370 ONIVA02G38600 ONIVA03G33030 ONIVA05G19440 ONIVA04G27400 ONIVA04G03750 ONIVA01G26080 ONIVA12G06740 ONIVA03G33970 ONIVA05G20460 ONIVA07G13150 ONIVA05G04060 ONIVA02G21620 ONIVA10G04830 ONIVA04G08090
ONIVA11G10620 ONIVA11G17320 ONIVA02G03130 EPlONIG00000001957 ONIVA04G06400 ONIVA05G00950 ONIVA08G22500 ONIVA02G13800 ONIVA06G11490 ONIVA10G11070 ONIVA09G06470 ONIVA06G11570 ONIVA09G11750 ONIVA03G27020 ONIVA04G22420 ONIVA10G21600 ONIVA04G03630 ONIVA06G19200 ONIVA03G10560 ONIVA02G29610 ONIVA05G24080 ONIVA11G11640 ONIVA06G17050 ONIVA05G21830 ONIVA03G36880
ONIVA01G34590 ONIVA08G18360 ONIVA03G35790 ONIVA02G13620 ONIVA07G06560 ONIVA11G02330 ONIVA02G01030 ONIVA05G09030 ONIVA05G26750 ONIVA04G04920 ONIVA01G09340 ONIVA04G18860 ONIVA08G20430 ONIVA03G33540 ONIVA06G19740 ONIVA07G20330 ONIVA01G51290 ONIVA11G00190 ONIVA10G18780 EPlONIG00000000860 ONIVA04G20990 ONIVA10G16860 ONIVA01G02990 ONIVA08G02010 ONIVA09G12270
ONIVA08G06640 ONIVA10G01170 ONIVA10G21630 ONIVA04G27660 ONIVA12G03220 ONIVA03G22580 ONIVA07G23070 ONIVA02G19240 ONIVA08G14320 ONIVA04G11760 ONIVA07G13730 ONIVA03G24060 ONIVA06G24650 ONIVA05G03820 ONIVA01G01170 ONIVA08G21630 ONIVA06G19870 ONIVA07G11020 ONIVA12G14710 ONIVA06G28570 ONIVA01G17540 ONIVA09G12340 ONIVA06G24800 ONIVA06G09100 ONIVA04G12250
ONIVA07G03160 ONIVA05G27600 ONIVA12G02470 ONIVA02G05350 ONIVA01G24060 ONIVA04G01110 ONIVA08G21690 ONIVA03G09950 ONIVA01G41380 ONIVA01G38400 ONIVA12G00460 ONIVA11G11300 ONIVA04G08300 ONIVA09G09450 ONIVA09G03560 ONIVA01G03030 ONIVA07G21010 ONIVA02G31250 ONIVA03G39580 ONIVA12G00750 ONIVA02G27300 ONIVA06G17560 ONIVA10G17400 ONIVA06G01790 ONIVA03G04200
ONIVA02G09230 ONIVA03G07580 ONIVA11G09040 ONIVA10G16480 ONIVA02G31390 ONIVA03G42680 ONIVA02G14120 ONIVA02G22780 ONIVA08G23730 ONIVA01G38550 ONIVA07G14370 ONIVA10G09130 ONIVA05G10410 ONIVA11G18660 ONIVA03G26320 ONIVA04G29940 ONIVA11G12340 ONIVA03G28730 ONIVA11G03310 ONIVA07G05320 ONIVA06G06310 ONIVA10G01120 ONIVA01G39020 ONIVA02G17830 ONIVA03G28740
ONIVA02G24190 ONIVA05G00750 ONIVA06G30020 ONIVA08G12330 ONIVA03G37840 ONIVA06G25280 ONIVA02G00650 ONIVA02G01930 ONIVA01G46050 ONIVA02G17570 ONIVA11G02090 ONIVA08G01620 ONIVA05G16300 ONIVA04G05930 ONIVA08G22660 ONIVA03G34280 ONIVA08G12180 ONIVA01G02880 ONIVA07G15960 ONIVA06G15460 ONIVA07G03770 ONIVA06G19690 ONIVA07G11750 ONIVA11G22200 ONIVA07G22010
ONIVA08G06960 ONIVA04G08430 ONIVA01G15410 ONIVA12G04480 ONIVA02G38050 ONIVA10G08890 ONIVA05G17540 ONIVA08G09120 ONIVA08G09650 ONIVA04G23860 ONIVA07G07190 ONIVA10G01200 ONIVA01G10670 ONIVA07G02240 ONIVA10G19990 ONIVA08G20510 ONIVA12G10760 ONIVA06G01150 ONIVA06G08990 ONIVA04G00980 ONIVA10G09140 ONIVA01G11630 ONIVA12G16380 ONIVA09G09080 ONIVA06G23700
ONIVA09G06980 ONIVA02G41080 ONIVA09G13520 ONIVA12G11820 ONIVA10G13580 ONIVA03G18900 ONIVA06G16610 ONIVA12G04160 ONIVA02G29440 ONIVA03G43850 ONIVA07G24880 ONIVA04G16600 ONIVA02G19950 ONIVA10G08320 ONIVA03G07920 ONIVA03G19980 ONIVA04G14830 ONIVA05G17800 ONIVA08G06490 ONIVA07G02680 ONIVA01G28800 ONIVA03G25570 ONIVA03G37630 ONIVA03G12890 ONIVA08G22610
ONIVA09G07370 ONIVA10G00280 ONIVA09G10300 ONIVA04G15350 ONIVA01G28990 ONIVA10G17920 ONIVA04G15780 ONIVA09G16750 ONIVA01G30870 ONIVA01G25090 ONIVA07G10240 ONIVA10G01890 ONIVA09G12310 ONIVA08G21520 ONIVA11G18780 ONIVA12G07590 ONIVA07G02200 ONIVA11G21480 ONIVA04G07490 ONIVA10G07080 ONIVA04G00380 ONIVA01G11420 ONIVA01G46090 ONIVA02G18840 ONIVA03G16870
ONIVA01G51850 ONIVA01G08330 ONIVA01G42360 ONIVA02G27940 ONIVA05G22590 ONIVA07G08170 ONIVA01G29900 ONIVA03G39070 ONIVA10G13990 ONIVA08G15440 ONIVA10G20430 ONIVA02G17290 ONIVA10G15810 ONIVA03G12020 ONIVA07G23350 ONIVA07G24040 ONIVA05G01260 ONIVA03G38310 ONIVA08G03980 ONIVA07G24760 ONIVA10G19760 ONIVA05G12380 ONIVA11G08170 ONIVA11G12770 ONIVA06G11350
ONIVA07G09600 ONIVA05G29330 ONIVA01G03060 ONIVA05G08620 ONIVA01G21560 ONIVA02G02360 ONIVA10G17190 ONIVA07G26110 ONIVA03G14460 ONIVA12G15410 ONIVA04G23160 ONIVA05G21450 ONIVA11G03170 ONIVA05G03020 ONIVA01G15440 ONIVA03G41900 ONIVA03G25980 ONIVA03G41180 ONIVA08G22680 ONIVA07G03960 ONIVA01G25760 ONIVA04G26410 ONIVA10G07170 ONIVA03G26910 ONIVA03G20620
ONIVA06G28540 ONIVA04G27550 ONIVA05G05530 ONIVA10G07110 ONIVA03G16350 ONIVA11G14330 ONIVA12G13680 ONIVA03G26270 ONIVA08G17480 ONIVA03G19770 ONIVA03G19810 ONIVA11G06630 ONIVA03G22340 ONIVA07G03760 ONIVA02G27920 ONIVA11G21400 ONIVA05G06270 ONIVA06G23360 ONIVA04G15000 ONIVA06G15970 ONIVA05G14300 ONIVA04G05780 ONIVA05G10850 ONIVA06G13010 ONIVA01G01930
ONIVA06G11150 ONIVA06G15670 ONIVA11G21770 ONIVA11G08570 ONIVA04G09500 ONIVA08G04340 ONIVA10G09860 ONIVA06G29930 ONIVA07G06270 ONIVA04G19270 ONIVA04G18650 ONIVA04G24770 ONIVA01G16510 ONIVA01G45620 ONIVA04G24350 ONIVA11G05260 ONIVA09G00560 ONIVA04G20890 ONIVA02G26600 ONIVA02G38270 ONIVA04G08320 ONIVA10G20370 ONIVA05G19540 ONIVA05G18800 ONIVA01G10520
ONIVA08G06900 ONIVA06G22530 ONIVA04G20820 ONIVA01G38270 ONIVA03G42070 ONIVA01G19890 ONIVA08G06690 ONIVA11G05520 ONIVA05G14240 ONIVA05G13950 ONIVA01G08730 ONIVA03G41390 ONIVA05G06310 ONIVA06G26450 ONIVA08G16970 ONIVA02G06560 ONIVA10G13190 ONIVA01G50130 ONIVA03G01990 ONIVA06G16840 ONIVA03G39930 ONIVA02G23290 ONIVA01G39740 ONIVA09G16720 ONIVA03G22480
ONIVA06G26570 ONIVA01G51240 ONIVA04G10370 ONIVA04G27350 ONIVA04G12820 ONIVA03G10870 ONIVA01G13080 ONIVA09G00120 ONIVA01G19080 ONIVA07G07910 ONIVA07G05430 ONIVA05G06800 ONIVA05G25160 ONIVA10G14360 ONIVA12G15280 ONIVA08G23320 ONIVA02G12790 ONIVA02G36170 ONIVA04G11530 ONIVA01G41780 ONIVA01G50560 ONIVA10G07400 ONIVA08G19810 ONIVA12G16810 ONIVA08G17730
ONIVA02G19660 ONIVA05G12970 ONIVA12G18240 ONIVA02G28370 ONIVA04G28920 ONIVA10G06070 ONIVA02G10020 ONIVA10G11690 ONIVA06G04140 ONIVA04G21250 ONIVA01G20120 ONIVA09G01670 ONIVA10G16270 ONIVA02G19070 ONIVA07G13960 ONIVA05G14640 ONIVA11G05600 ONIVA08G11060 ONIVA02G05270 ONIVA06G23140 ONIVA01G28450 ONIVA06G31250 ONIVA08G09360 ONIVA02G40800 ONIVA11G17770
ONIVA06G30730 ONIVA03G15830 ONIVA06G22010 ONIVA06G11420 ONIVA01G51060 ONIVA02G28290 ONIVA01G11360 ONIVA03G40190 ONIVA01G47490 ONIVA05G24180 ONIVA05G12370 ONIVA09G14900 ONIVA08G04390 ONIVA04G18950 ONIVA10G08610 ONIVA07G24970 ONIVA07G18140 ONIVA07G15460 ONIVA01G11740 ONIVA01G29940 ONIVA05G08180 ONIVA07G01880 ONIVA04G18000 ONIVA06G25730 ONIVA01G01880
ONIVA11G11630 ONIVA06G28770 ONIVA11G05590 ONIVA01G22210 ONIVA11G17560 ONIVA01G35880 ONIVA08G08680 ONIVA03G37660 ONIVA05G04920 ONIVA03G42270 ONIVA01G08310 ONIVA10G01430 ONIVA03G35110 ONIVA03G15170 ONIVA05G16630 ONIVA06G21760 ONIVA11G15310 ONIVA12G02780 ONIVA11G07610 ONIVA02G34450 ONIVA04G21680 ONIVA12G04670 ONIVA04G11210 ONIVA01G40120 ONIVA04G28420
ONIVA03G43620 ONIVA11G01470 ONIVA06G08240 ONIVA10G09200 ONIVA03G11600 ONIVA07G21860 ONIVA03G31030 ONIVA10G10640 ONIVA07G23950 ONIVA05G15020 ONIVA10G10360 ONIVA05G04760 ONIVA04G17580 ONIVA04G15920 ONIVA10G19410 ONIVA12G08690 ONIVA07G04890 ONIVA03G10800 ONIVA02G23810 ONIVA05G23470 ONIVA02G34310 ONIVA08G26870 ONIVA07G01860 ONIVA10G02700 ONIVA02G33320
ONIVA05G03470 ONIVA04G18030 ONIVA01G16250 ONIVA05G22790 ONIVA10G17830 ONIVA01G44310 ONIVA02G03180 ONIVA08G02040 ONIVA07G12120 ONIVA01G12980 ONIVA02G36310 ONIVA09G09590 ONIVA05G28120 ONIVA04G18350 ONIVA01G13600 ONIVA07G14300 ONIVA08G03350 ONIVA03G31200 ONIVA02G02710 ONIVA04G20640 ONIVA05G04410 ONIVA01G12940 ONIVA01G20580 ONIVA06G14870 ONIVA01G12260
ONIVA04G07950 ONIVA01G23960 ONIVA03G27030 ONIVA07G18320 ONIVA05G21720 ONIVA03G06910 ONIVA03G39840 ONIVA01G14610 ONIVA09G04980 ONIVA03G40050 ONIVA03G24140 ONIVA12G03890 ONIVA08G01330 ONIVA12G16170 EPlONIG00000001068 ONIVA12G17600 ONIVA02G41050 ONIVA07G26460 ONIVA09G17430 ONIVA05G18280 ONIVA02G07070 ONIVA11G10150 ONIVA11G12320 ONIVA05G22940 ONIVA01G43850
ONIVA04G20570 ONIVA09G17280 ONIVA02G18080 ONIVA10G06560 ONIVA11G09890 EPlONIG00000000126 ONIVA03G23600 ONIVA08G14760 ONIVA03G17380 ONIVA02G38180 ONIVA12G16600 ONIVA08G14870 ONIVA01G34510 ONIVA02G40900 ONIVA08G21120 ONIVA03G16800 ONIVA06G03520 ONIVA10G09940 ONIVA04G07000 ONIVA03G34070 ONIVA01G35160 ONIVA10G06390 ONIVA02G04970 ONIVA01G11210 ONIVA08G21550
ONIVA01G44460 ONIVA05G01360 ONIVA06G23060 ONIVA05G01990 ONIVA04G26920 ONIVA12G13450 ONIVA05G04330 ONIVA09G11700 ONIVA11G05070 ONIVA05G11110 ONIVA09G14880 ONIVA02G37910 ONIVA03G26760 ONIVA12G16690 ONIVA02G38820 ONIVA04G29300 ONIVA12G17770 ONIVA07G16950 ONIVA03G05460 ONIVA01G22040 ONIVA07G01310 ONIVA07G14110 ONIVA09G03550 ONIVA01G01360 ONIVA04G16810
ONIVA05G20120 ONIVA01G19800 ONIVA04G14220 ONIVA11G19300 ONIVA05G17060 ONIVA01G44510 ONIVA08G00950 ONIVA09G09160 ONIVA01G42430 ONIVA04G16440 ONIVA02G14160 ONIVA08G07060 ONIVA03G28400 ONIVA05G22230 ONIVA03G09230 ONIVA03G05320 ONIVA09G19200 ONIVA11G02450 ONIVA01G25780 ONIVA05G28660 ONIVA11G15360 ONIVA12G04420 ONIVA08G11510 EPlONIG00000000766 ONIVA01G40360
